Organism: Georhizobium profundi WS11, genome GCF_003952725.1 (Alphaproteobacteria); 6 of 8 orthologous groups of one pathway present.

- CysN, Sulfate adenylyltransferase large subunit (COG2895; EC 2.7.7.4): D5400_RS17040 (WP_126011103.1, 646 aa)
  sulfate + ATP + H(+) = adenosine 5'-phosphosulfate + diphosphate
- CysC, Adenylylsulfate kinase (COG0529; EC 2.7.1.25): D5400_RS17040 (WP_126011103.1, 646 aa)
  adenosine 5'-phosphosulfate + ATP = 3'-phosphoadenylyl sulfate + ADP + H(+)
- CysH, Phosphoadenylyl sulfate (PAPS) reductase (COG0175; EC 1.8.4.8): D5400_RS15070 (WP_126010759.1, 246 aa), D5400_RS17045 (WP_126011104.1, 301 aa)
  [thioredoxin]-disulfide + sulfite + adenosine 3',5'-bisphosphate + 2 H(+) = [thioredoxin]-dithiol + 3'-phosphoadenylyl sulfate
- CysI, Sulfite reductase beta subunit (hemoprotein) (COG0155; EC 1.8.1.2): D5400_RS13000 (WP_126010399.1, 556 aa)
  hydrogen sulfide + 3 NADP(+) + 3 H2O = sulfite + 3 NADPH + 4 H(+)
- CysE, Serine acetyltransferase (COG1045; EC 2.3.1.30): D5400_RS13295 (WP_126010451.1, 273 aa)
  L-serine + acetyl-CoA = O-acetyl-L-serine + CoA
- CysK, Cysteine synthase (COG0031; EC 2.5.1.47): D5400_RS09880 (WP_126009859.1, 352 aa), D5400_RS13805 (WP_126010544.1, 347 aa)
  O-acetyl-L-serine + hydrogen sulfide = L-cysteine + acetate
Not found in this genome: MET3 (COG2046), CysJ (COG0369)

Pathway or system: Cysteine biosynthesis.
